Fatty acid beta-oxidation in Pedobacter insulae

Class: Lipid metabolism. Proteins placed by automatic annotation (unreviewed entries).

Member: 3-hydroxyacyl-CoA dehydrogenase (EC 1.1.1.35). Genes: SAMN04489864_109162 (A0A1I2ZDJ9)
  a (3S)-3-hydroxyacyl-CoA + NAD(+) = a 3-oxoacyl-CoA + NADH + H(+) [RHEA:22432]
